DNA replication in Desulfosporosinus acidiphilus SJ4

Class: Genetic information processing. Proteins placed by automatic annotation (unreviewed entries).

Member: ribonucleoside-diphosphate reductase (EC 1.17.4.1). Genes: Desaci_0176 (I4D0C9)
  a 2'-deoxyribonucleoside 5'-diphosphate + [thioredoxin]-disulfide + H2O = a ribonucleoside 5'-diphosphate + [thioredoxin]-dithiol [RHEA:23252]
